Organism: Methylophaga frappieri. Proteins placed by automatic annotation (unreviewed entries).

Member: cytochrome-c oxidase (EC 7.1.1.9). Genes: Q7C_459 (I1YFE1)
  4 Fe(II)-[cytochrome c] + O2 + 8 H(+)(in) = 4 Fe(III)-[cytochrome c] + 2 H2O + 4 H(+)(out) [RHEA:11436]
Other members. Genes: Q7C_456 (I1YFD8)

Pathway: oxidative phosphorylation (energy metabolism) in Methylophaga frappieri.
